# Coenzyme metabolism > tetrapyrrol biosynthesis > protoporphyrin IX formation > uroporphyrinogen III decarboxylase

Organism: Beta vulgaris
Source: MapMan bin assignment (PLAZA 5.0)

Genes assigned to this bin (2):
- EL10Ac4g08341
- EL10Ac2g04263

Identifier: 7.12.4.1
Parent bin: Coenzyme metabolism > tetrapyrrol biosynthesis > protoporphyrin IX formation
